Pathway: Peptidoglycan biosynthesis - Granulibacter bethesdensis NIH3.1
KEGG pathway gbc00550
Organism: Granulibacter bethesdensis NIH3.1 (Prokaryotes > Bacteria > Alphaproteobacteria > Granulibacter)
Derived from the reference map by orthology, which does not show that the pathway is active here.
Class: Metabolism > Glycan biosynthesis and metabolism

Peptidoglycan is a macromolecule made of long aminosugar strands cross-linked by short peptides. It forms the cell wall in bacteria surrounding the cytoplasmic membrane. The glycan strands are typically comprised of repeating N-acetylglucosamine (GlcNAc) and N-acetylmuramic acid (MurNAc) disaccharides. Each MurNAc is linked to a peptide of three to five amino acid residues. Disaccharide subunits are first assembled on the cytoplasmic side of the bacterial membrane on a polyisoprenoid anchor (lipid I and II). Polymerization of disaccharide subunits by transglycosylases and cross-linking of glycan strands by transpeptidases occur on the other side of the membrane. Bacterial cell wall biosynthesis inhibitors form a major class of antibiotics.

## Reactions
  UDP-N-acetyl-alpha-D-glucosamine => UDP-N-acetyl-3-(1-carboxyvinyl)-D-glucosamine. Phosphoenolpyruvate + UDP-N-acetyl-alpha-D-glucosamine <=> UDP-N-acetyl-3-(1-carboxyvinyl)-D-glucosamine + Orthophosphate (R00660, EC 2.5.1.7). Catalysed by UDP-N-acetylglucosamine 1-carboxyvinyltransferase: GbCGDNIH3_1036.
  UDP-N-acetyl-3-(1-carboxyvinyl)-D-glucosamine => UDP-N-acetylmuramate. UDP-N-acetylmuramate + NAD+ <=> UDP-N-acetyl-3-(1-carboxyvinyl)-D-glucosamine + NADH + H+ (R03191, EC 1.3.1.98). Catalysed by UDP-N-acetylmuramate dehydrogenase: GbCGDNIH3_0427.
  UDP-N-acetylmuramate => UDP-N-acetylmuramoyl-L-alanine. ATP + UDP-N-acetylmuramate + L-Alanine <=> ADP + Orthophosphate + UDP-N-acetylmuramoyl-L-alanine (R03193, EC 6.3.2.8). Catalysed by UDP-N-acetylmuramate--alanine ligase: GbCGDNIH3_0428.
  UDP-N-acetylmuramoyl-L-alanine => UDP-N-acetylmuramoyl-L-alanyl-D-glutamate. ATP + UDP-N-acetylmuramoyl-L-alanine + D-Glutamate <=> ADP + Orthophosphate + UDP-N-acetylmuramoyl-L-alanyl-D-glutamate (R02783, EC 6.3.2.9). Catalysed by UDP-N-acetylmuramoylalanine--D-glutamate ligase: GbCGDNIH3_0431.
  UDP-N-acetylmuramoyl-L-alanyl-gamma-D-glutamyl-L-lysine + D-Alanyl-D-alanine => UDPMurNAc(oyl-L-Ala-D-gamma-Glu-L-Lys-D-Ala-D-Ala). ATP + UDP-N-acetylmuramoyl-L-alanyl-gamma-D-glutamyl-L-lysine + D-Alanyl-D-alanine <=> ADP + Orthophosphate + UDPMurNAc(oyl-L-Ala-D-gamma-Glu-L-Lys-D-Ala-D-Ala) (R04573, EC 6.3.2.10). Catalysed by UDP-N-acetylmuramoyl-tripeptide--D-alanyl-D-alanine ligase: GbCGDNIH3_0433.
  UDPMurNAc(oyl-L-Ala-D-gamma-Glu-L-Lys-D-Ala-D-Ala) + di-trans,poly-cis-Undecaprenyl phosphate => MurAc(oyl-L-Ala-D-gamma-Glu-L-Lys-D-Ala-D-Ala)-diphospho-undecaprenol. UDPMurNAc(oyl-L-Ala-D-gamma-Glu-L-Lys-D-Ala-D-Ala) + di-trans,poly-cis-Undecaprenyl phosphate <=> UMP + MurAc(oyl-L-Ala-D-gamma-Glu-L-Lys-D-Ala-D-Ala)-diphospho-undecaprenol (R05629, EC 2.7.8.13). Catalysed by phospho-N-acetylmuramoyl-pentapeptide-transferase: GbCGDNIH3_0432.
  MurAc(oyl-L-Ala-D-gamma-Glu-L-Lys-D-Ala-D-Ala)-diphospho-undecaprenol => Undecaprenyl-diphospho-N-acetylmuramoyl-(N-acetylglucosamine)-L-alanyl-gamma-D-glutamyl-L-lysyl-D-alanyl-D-alanine. MurAc(oyl-L-Ala-D-gamma-Glu-L-Lys-D-Ala-D-Ala)-diphospho-undecaprenol + UDP-N-acetyl-alpha-D-glucosamine <=> Undecaprenyl-diphospho-N-acetylmuramoyl-(N-acetylglucosamine)-L-alanyl-gamma-D-glutamyl-L-lysyl-D-alanyl-D-alanine + UDP (R05662, EC 2.4.1.227). Catalysed by UDP-N-acetylglucosamine--N-acetylmuramyl-(pentapeptide) pyrophosphoryl-undecaprenol N-acetylglucosamine transferase: GbCGDNIH3_0429.
  UDP-N-acetylmuramoyl-L-alanyl-gamma-D-glutamyl-meso-2,6-diaminopimelate + D-Alanyl-D-alanine => UDP-N-acetylmuramoyl-L-alanyl-D-glutamyl-6-carboxy-L-lysyl-D-alanyl-D-alanine. ATP + UDP-N-acetylmuramoyl-L-alanyl-gamma-D-glutamyl-meso-2,6-diaminopimelate + D-Alanyl-D-alanine <=> ADP + Orthophosphate + UDP-N-acetylmuramoyl-L-alanyl-D-glutamyl-6-carboxy-L-lysyl-D-alanyl-D-alanine (R04617, EC 6.3.2.10). Catalysed by UDP-N-acetylmuramoyl-tripeptide--D-alanyl-D-alanine ligase: GbCGDNIH3_0433.
  UDP-N-acetylmuramoyl-L-alanyl-D-glutamyl-6-carboxy-L-lysyl-D-alanyl-D-alanine + di-trans,poly-cis-Undecaprenyl phosphate => Undecaprenyl-diphospho-N-acetylmuramoyl-L-alanyl-D-glutamyl-meso-2,6-diaminopimeloyl-D-alanyl-D-alanine. UDP-N-acetylmuramoyl-L-alanyl-D-glutamyl-6-carboxy-L-lysyl-D-alanyl-D-alanine + di-trans,poly-cis-Undecaprenyl phosphate <=> UMP + Undecaprenyl-diphospho-N-acetylmuramoyl-L-alanyl-D-glutamyl-meso-2,6-diaminopimeloyl-D-alanyl-D-alanine (R05630, EC 2.7.8.13). Catalysed by phospho-N-acetylmuramoyl-pentapeptide-transferase: GbCGDNIH3_0432.
  Undecaprenyl-diphospho-N-acetylmuramoyl-L-alanyl-D-glutamyl-meso-2,6-diaminopimeloyl-D-alanyl-D-alanine => Undecaprenyl-diphospho-N-acetylmuramoyl-(N-acetylglucosamine)-L-alanyl-D-glutamyl-meso-2,6-diaminopimeloyl-D-alanyl-D-alanine. Undecaprenyl-diphospho-N-acetylmuramoyl-L-alanyl-D-glutamyl-meso-2,6-diaminopimeloyl-D-alanyl-D-alanine + UDP-N-acetyl-alpha-D-glucosamine <=> Undecaprenyl-diphospho-N-acetylmuramoyl-(N-acetylglucosamine)-L-alanyl-D-glutamyl-meso-2,6-diaminopimeloyl-D-alanyl-D-alanine + UDP (R05032, EC 2.4.1.227). Catalysed by UDP-N-acetylglucosamine--N-acetylmuramyl-(pentapeptide) pyrophosphoryl-undecaprenol N-acetylglucosamine transferase: GbCGDNIH3_0429.
  UDP-N-acetyl-3-(1-carboxyvinyl)-D-glucosamine => UDP-N-acetylmuramate. UDP-N-acetylmuramate + NADP+ <=> UDP-N-acetyl-3-(1-carboxyvinyl)-D-glucosamine + NADPH + H+ (R03192, EC 1.3.1.98). Catalysed by UDP-N-acetylmuramate dehydrogenase: GbCGDNIH3_0427.
  D-Alanine <=> D-Alanyl-D-alanine. ATP + 2 D-Alanine <=> ADP + Orthophosphate + D-Alanyl-D-alanine (R01150, EC 6.3.2.4). Catalysed by D-alanine-D-alanine ligase: GbCGDNIH3_0426.
  trans,trans-Farnesyl diphosphate => di-trans,poly-cis-Undecaprenyl diphosphate. trans,trans-Farnesyl diphosphate + 8 Isopentenyl diphosphate <=> di-trans,poly-cis-Undecaprenyl diphosphate + 8 Diphosphate (R06447, EC 2.5.1.31). Catalysed by undecaprenyl diphosphate synthase: GbCGDNIH3_0936.
  di-trans,poly-cis-Undecaprenyl diphosphate => di-trans,poly-cis-Undecaprenyl phosphate. di-trans,poly-cis-Undecaprenyl diphosphate + H2O <=> di-trans,poly-cis-Undecaprenyl phosphate + Orthophosphate (R05627, EC 3.6.1.27). Catalysed by undecaprenyl-diphosphatase: GbCGDNIH3_0871.

## Other genes on the map
  GbCGDNIH3_0281: Multimodular transpeptidase-transglycosylase PBP 1A [K05366; EC 2.4.99.28, 3.4.16.4]
  GbCGDNIH3_0369: Multimodular transpeptidase-transglycosylase PBP 1A [K05366; EC 2.4.99.28, 3.4.16.4]
  GbCGDNIH3_2355: Multimodular transpeptidase-transglycosylase [K05367; EC 2.4.99.28]
  GbCGDNIH3_0430: Cell division protein ftsW [K03588; EC 2.4.99.28]
  GbCGDNIH3_1466: Rod shape-determining protein rodA [K05837; EC 2.4.99.28]
  GbCGDNIH3_1467: Cell elongation specific D,D-transpeptidase [K05515; EC 3.4.16.4]
  GbCGDNIH3_5016: Penicillin-binding protein [K03587; EC 3.4.16.4]
  GbCGDNIH3_1072: D-alanyl-D-alanine serine-type carboxypeptidase [K07258; EC 3.4.16.4]
  GbCGDNIH3_1651: D-alanyl-D-alanine serine-type carboxypeptidase [K07258; EC 3.4.16.4]

## Compounds on the reference map, across all species
UDP-N-acetyl-alpha-D-glucosamine; D-Alanine; trans,trans-Farnesyl diphosphate; UDP-N-acetylmuramoyl-L-alanyl-D-glutamate; D-Alanyl-D-alanine; UDP-N-acetylmuramate; UDP-N-acetylmuramoyl-L-alanine; di-trans,poly-cis-Undecaprenyl diphosphate; UDP-N-acetyl-3-(1-carboxyvinyl)-D-glucosamine; UDPMurNAc(oyl-L-Ala-D-gamma-Glu-L-Lys-D-Ala-D-Ala); MurAc(oyl-L-Ala-D-gamma-Glu-L-Lys-D-Ala-D-Ala)-diphospho-undecaprenol; UDP-N-acetylmuramoyl-L-alanyl-gamma-D-glutamyl-meso-2,6-diaminopimelate; UDP-N-acetylmuramoyl-L-alanyl-D-glutamyl-6-carboxy-L-lysyl-D-alanyl-D-alanine; UDP-N-acetylmuramoyl-L-alanyl-gamma-D-glutamyl-L-lysine; Undecaprenyl-diphospho-N-acetylmuramoyl-(N-acetylglucosamine)-L-alanyl-gamma-D-glutamyl-L-lysyl-D-alanyl-D-alanine; Undecaprenyl-diphospho-N-acetylmuramoyl-(N-acetylglucosamine)-L-alanyl-D-isoglutaminyl-L-lysyl-D-alanyl-D-alanine; Undecaprenyl-diphospho-N-acetylmuramoyl-(N-acetylglucosamine)-L-alanyl-D-isoglutaminyl-L-lysyl-(glycyl)5-D-alanyl-D-alanine; Crosslinked peptidoglycan; Undecaprenyl-diphospho-N-acetylmuramoyl-L-alanyl-D-glutamyl-meso-2,6-diaminopimeloyl-D-alanyl-D-alanine; Undecaprenyl-diphospho-N-acetylmuramoyl-(N-acetylglucosamine)-L-alanyl-D-glutamyl-meso-2,6-diaminopimeloyl-D-alanyl-D-alanine; Undecaprenyl-diphospho-N-acetylmuramoyl-(N-acetylglucosamine)-L-alanyl-D-isoglutaminyl-L-lysyl-(glycyl)-D-alanyl-D-alanine; Undecaprenyl-diphospho-N-acetylmuramoyl-(N-acetylglucosamine)-L-alanyl-D-isoglutaminyl-L-lysyl-(glycyl)3-D-alanyl-D-alanine; Undecaprenyl-diphospho-N-acetylmuramoyl-(N-acetylglucosamine)-L-alanyl-gamma-D-glutamyl-L-lysyl-(L-alanyl-L-alanyl)-D-alanyl-D-alanine; Undecaprenyl-diphospho-N-acetylmuramoyl-(N-acetylglucosamine)-L-alanyl-gamma-D-glutamyl-L-lysyl-(L-alanyl)-D-alanyl-D-alanine; di-trans,poly-cis-Undecaprenyl phosphate; di-trans,poly-cis-Undecaprenol; UDP-N-acetyl-alpha-D-muramoyl-L-alanyl-L-glutamate

## Related pathways
  D-Amino acid metabolism; Amino sugar and nucleotide sugar metabolism; Terpenoid backbone biosynthesis
